Organism: Serratia oryzae. Proteins placed by automatic annotation (unreviewed entries).

Sub-pathway: (S)-tetrahydrodipicolinate from L-aspartate
Step 1 of 4: aspartate kinase (EC 2.7.2.4). Genes: BMI79_08265 (A0A1S8CKJ7)
  L-aspartate + ATP = 4-phospho-L-aspartate + ADP [RHEA:23776]
Step 1 of 4: aspartate kinase (EC 2.7.2.4); homoserine dehydrogenase (EC 1.1.1.3). Genes: BMI79_19910 (A0A1S8CED8), BMI79_12845 (A0A1S8CK05)
  L-aspartate + ATP = 4-phospho-L-aspartate + ADP [RHEA:23776]
  L-homoserine + NADP(+) = L-aspartate 4-semialdehyde + NADPH + H(+) [RHEA:15761]
  L-homoserine + NAD(+) = L-aspartate 4-semialdehyde + NADH + H(+) [RHEA:15757]
Step 2 of 4: aspartate-semialdehyde dehydrogenase (EC 1.2.1.11). Genes: asd (BMI79_15890, A0A1S8CIF9)
  L-aspartate 4-semialdehyde + phosphate + NADP(+) = 4-phospho-L-aspartate + NADPH + H(+) [RHEA:24284]
Step 3 of 4: 4-hydroxy-tetrahydrodipicolinate synthase (EC 4.3.3.7). Genes: dapA (BMI79_14025, A0A1S8CHF5)
  L-aspartate 4-semialdehyde + pyruvate = (2S,4S)-4-hydroxy-2,3,4,5-tetrahydrodipicolinate + H2O + H(+) [RHEA:34171]
Step 4 of 4: 4-hydroxy-tetrahydrodipicolinate reductase (EC 1.17.1.8). Genes: dapB (BMI79_12745, A0A1S8CIU7)
  (S)-2,3,4,5-tetrahydrodipicolinate + NAD(+) + H2O = (2S,4S)-4-hydroxy-2,3,4,5-tetrahydrodipicolinate + NADH + H(+) [RHEA:35323]
  (S)-2,3,4,5-tetrahydrodipicolinate + NADP(+) + H2O = (2S,4S)-4-hydroxy-2,3,4,5-tetrahydrodipicolinate + NADPH + H(+) [RHEA:35331]

Sub-pathway: LL-2,6-diaminopimelate from (S)-tetrahydrodipicolinate (succinylase route)
Step 1 of 3: 2,3,4,5-tetrahydropyridine-2,6-dicarboxylate N-succinyltransferase (EC 2.3.1.117). Genes: dapD (BMI79_18575, A0A1S8CG73)
  (S)-2,3,4,5-tetrahydrodipicolinate + succinyl-CoA + H2O = (S)-2-succinylamino-6-oxoheptanedioate + CoA [RHEA:17325]
Step 2 of 3: succinyldiaminopimelate transaminase (EC 2.6.1.17); acetylornithine transaminase (EC 2.6.1.11). Genes: argD (BMI79_16235, A0A1S8CHN9), argD (BMI79_06265, A0A1S8CMF3)
  N-succinyl-(2S,6S)-2,6-diaminopimelate + 2-oxoglutarate = (S)-2-succinylamino-6-oxoheptanedioate + L-glutamate [RHEA:11960]
  N(2)-acetyl-L-ornithine + 2-oxoglutarate = N-acetyl-L-glutamate 5-semialdehyde + L-glutamate [RHEA:18049]
Step 3 of 3: succinyl-diaminopimelate desuccinylase (EC 3.5.1.18). Genes: dapE (BMI79_14065, A0A1S8CJ48)
  N-succinyl-(2S,6S)-2,6-diaminopimelate + H2O = (2S,6S)-2,6-diaminopimelate + succinate [RHEA:22608]

Sub-pathway: DL-2,6-diaminopimelate from LL-2,6-diaminopimelate
Step 1 of 1: diaminopimelate epimerase (EC 5.1.1.7). Genes: dapF (BMI79_17680, A0A1S8CFZ4)
  (2S,6S)-2,6-diaminopimelate = meso-2,6-diaminopimelate [RHEA:15393]

Sub-pathway: L-lysine from DL-2,6-diaminopimelate
Step 1 of 1: diaminopimelate decarboxylase (EC 4.1.1.20). Genes: lysA (BMI79_18325, A0A1S8CFM7)
  meso-2,6-diaminopimelate + H(+) = L-lysine + CO2 [RHEA:15101]

Pathway: L-lysine biosynthesis via DAP pathway (amino-acid biosynthesis) in Serratia oryzae.
